NOTCH1 Intracellular Domain Regulates Transcription

Organism: Gallus gallus
Source: Reactome R-GGA-2122947

Inferred computationally, by protein orthology, from the curated human pathway; names of forms and residue numbers follow that pathway's proteins.

Evidence (PubMed): 20972443, 16530044, 10964718, 11044625, 17114293, 18094723, 16256737, 21737748, 10713164, 8687460, 8001118, 12050117, 9694793, 7566092, 15107403, 11585921, 12391150, 14980219, 11461910, 18374649, 8649374, 15546612

Part of: Signaling by NOTCH1

Steps:

Step 1. NICD1 in complex with RBPJ (CSL) recruits MAML
Equation: MAML + PCAF + EP300 + CREBBP + NICD1:RBPJ:SNW1 → NOTCH1 Coactivator Complex
Compartment: nucleoplasm
Where:
  MAML = any of MAML1, MAML2, MAML3, MAMLD1
  PCAF = any of KAT2B, KAT2A
  NICD1:RBPJ:SNW1 = complex of NICD1 (NOTCH1), SNW1, RBPJ
  NOTCH1 Coactivator Complex = complex of MAML, PCAF, EP300, CREBBP, NICD1:RBPJ:SNW1
Evidence (PubMed): 12050117, 12391150, 16530044
Leads on, in another pathway, to: RUNX3 binds the NOTCH1 coactivator complex (in RUNX3 regulates NOTCH signaling)

Participating genes (11): CREBBP, EP300, KAT2A, KAT2B, MAML1, MAML2, MAML3, MAMLD1, NOTCH1, RBPJ, SNW1